# Cell cycle organisation > cytokinesis > preprophase microtubule organization > microtubule orientation regulator (CLASP)

Organism: Citrus clementina
Source: MapMan bin assignment (PLAZA 5.0)

Genes assigned to this bin (1):
- LOC18049263 (CLIP-associated protein)

Identifier: 13.4.1.4
Parent bin: Cell cycle organisation > cytokinesis > preprophase microtubule organization
